Pathway: RNA polymerase - Callorhinchus milii (elephant shark)
KEGG pathway cmk03020
Organism: Callorhinchus milii (elephant shark) (Eukaryotes > Animals > other Vertebrates > Cartilaginous fishes)
Derived from the reference map by orthology, which does not show that the pathway is active here.
Class: Genetic Information Processing > Transcription

Genes
  polr1b (103178931): DNA-directed RNA polymerase I subunit RPA2 [K03002; EC 2.7.7.6]
  polr1f (103182625): DNA-directed RNA polymerase I subunit RPA43 [K03004]
  polr1e (103182156): DNA-directed RNA polymerase I subunit RPA49 isoform X2 [K03005]
  polr2l (121851287): DNA-directed RNA polymerases I, II, and III subunit RPABC5 [K03007]
  polr2j (103180526): DNA-directed RNA polymerase II subunit RPB11-a [K03008]
  polr2k (103180741): DNA-directed RNA polymerases I, II, and III subunit RPABC4 [K03009]
  polr2b (103177668): DNA-directed RNA polymerase II subunit RPB2 [K03010; EC 2.7.7.6]
  polr2d (103172396): DNA-directed RNA polymerase II subunit RPB4 [K03012]
  polr2e (103189926): DNA-directed RNA polymerases I, II, and III subunit RPABC1 [K03013]
  polr2f (103189399): DNA-directed RNA polymerases I, II, and III subunit RPABC2 [K03014]
  polr2g (103172736): DNA-directed RNA polymerase II subunit RPB7 [K03015]
  polr2h (103184435): DNA-directed RNA polymerases I, II, and III subunit RPABC3 [K03016]
  polr3a (103181593): DNA-directed RNA polymerase III subunit RPC1 isoform X1 [K03018; EC 2.7.7.6]
  polr3k (121850280): DNA-directed RNA polymerase III subunit RPC10 [K03019]
  polr1d (103177281): DNA-directed RNA polymerases I and III subunit RPAC2 isoform X1 [K03020]
  polr3b (103179896): DNA-directed RNA polymerase III subunit RPC2 [K03021; EC 2.7.7.6]
  polr3h (103189231): DNA-directed RNA polymerase III subunit RPC8 isoform X1 [K03022]
  polr3g (103178367): DNA-directed RNA polymerase III subunit RPC7 [K03024]
  polr3f (103179253): DNA-directed RNA polymerase III subunit RPC6 [K03025]
  polr3d (103190716): DNA-directed RNA polymerase III subunit RPC4 [K03026]
  polr1c (103181633): DNA-directed RNA polymerases I and III subunit RPAC1 isoform X1 [K03027]
  polr3e (103178714): DNA-directed RNA polymerase III subunit RPC5 [K14721]
  crcp (103180645): DNA-directed RNA polymerase III subunit RPC9 [K25304]
